Fatty acid biosynthesis - Luteibacter flocculans
KEGG pathway lfl00061
Organism: Luteibacter flocculans (Prokaryotes > Bacteria > other Gammaproteobacteria > Luteibacter)
Projected from a reference pathway through KEGG orthologs, so not all of it need apply to this organism.
Class: Metabolism > Lipid metabolism

Fatty acid biosynthesis, elongation (module M00083, complete in this genome):
(1) Acetyl-[acyl-carrier protein] + Malonyl-[acyl-carrier protein] => Acetoacetyl-[acp]. Acetyl-[acyl-carrier protein] + Malonyl-[acyl-carrier protein] <=> Acetoacetyl-[acp] + CO2 + Acyl-carrier protein (R04355, EC 2.3.1.179, 2.3.1.41). Catalysed by 3-oxoacyl-[acyl-carrier-protein] synthase I: IM816_12365, IM816_12405, IM816_17400; 3-oxoacyl-[acyl-carrier-protein] synthase II: fabF (IM816_11200), IM816_12360.
(2) Acetoacetyl-[acp] <=> (3R)-3-Hydroxybutanoyl-[acyl-carrier protein]. (3R)-3-Hydroxybutanoyl-[acyl-carrier protein] + NADP+ <=> Acetoacetyl-[acp] + NADPH + H+ (R04533, EC 1.1.1.100). Catalysed by 3-oxoacyl-[acyl-carrier protein] reductase: IM816_09350, IM816_10630, fabG (IM816_11210), IM816_12155, fabG (IM816_12415), IM816_17260.
(3) (3R)-3-Hydroxybutanoyl-[acyl-carrier protein] <=> But-2-enoyl-[acyl-carrier protein]. (3R)-3-Hydroxybutanoyl-[acyl-carrier protein] <=> But-2-enoyl-[acyl-carrier protein] + H2O (R04428, EC 4.2.1.59). Catalysed by 3-hydroxyacyl-[acyl-carrier-protein] dehydratase: fabZ (IM816_13715), IM816_17440.
(4) But-2-enoyl-[acyl-carrier protein] <=> Butyryl-[acp]. Butyryl-[acp] + NAD+ <=> But-2-enoyl-[acyl-carrier protein] + NADH + H+ (R04429, EC 1.3.1.9). Catalysed by enoyl-[acyl-carrier protein] reductase / trans-2-enoyl-CoA reductase (NAD+): IM816_11420.
(5) Butyryl-[acp] + Malonyl-[acyl-carrier protein] => 3-Oxohexanoyl-[acp]. Butyryl-[acp] + Malonyl-[acyl-carrier protein] <=> 3-Oxohexanoyl-[acp] + CO2 + Acyl-carrier protein (R04952, EC 2.3.1.179, 2.3.1.41). Catalysed by 3-oxoacyl-[acyl-carrier-protein] synthase I: IM816_12365, IM816_12405, IM816_17400; 3-oxoacyl-[acyl-carrier-protein] synthase II: fabF, IM816_12360.
(6) 3-Oxohexanoyl-[acp] <=> (3R)-3-Hydroxyhexanoyl-[acyl-carrier protein]. (3R)-3-Hydroxyhexanoyl-[acyl-carrier protein] + NADP+ <=> 3-Oxohexanoyl-[acp] + NADPH + H+ (R04953, EC 1.1.1.100). Catalysed by 3-oxoacyl-[acyl-carrier protein] reductase: IM816_09350, IM816_10630, fabG, IM816_12155, IM816_17260.
(7) (3R)-3-Hydroxyhexanoyl-[acyl-carrier protein] <=> trans-Hex-2-enoyl-[acp]. (3R)-3-Hydroxyhexanoyl-[acyl-carrier protein] <=> trans-Hex-2-enoyl-[acp] + H2O (R04954, EC 4.2.1.59). Catalysed by 3-hydroxyacyl-[acyl-carrier-protein] dehydratase: fabZ, IM816_17440.
(8) trans-Hex-2-enoyl-[acp] <=> Hexanoyl-[acp]. Hexanoyl-[acp] + NAD+ <=> trans-Hex-2-enoyl-[acp] + NADH + H+ (R04955, EC 1.3.1.9). Catalysed by enoyl-[acyl-carrier protein] reductase / trans-2-enoyl-CoA reductase (NAD+): IM816_11420.
(9) Hexanoyl-[acp] + Malonyl-[acyl-carrier protein] => 3-Oxooctanoyl-[acp]. Hexanoyl-[acp] + Malonyl-[acyl-carrier protein] <=> 3-Oxooctanoyl-[acp] + CO2 + Acyl-carrier protein (R04957, EC 2.3.1.179, 2.3.1.41). Catalysed by 3-oxoacyl-[acyl-carrier-protein] synthase I: IM816_12365, IM816_12405, IM816_17400; 3-oxoacyl-[acyl-carrier-protein] synthase II: fabF, IM816_12360.
(10) 3-Oxooctanoyl-[acp] <=> (3R)-3-Hydroxyoctanoyl-[acyl-carrier protein]. (3R)-3-Hydroxyoctanoyl-[acyl-carrier protein] + NADP+ <=> 3-Oxooctanoyl-[acp] + NADPH + H+ (R04536, EC 1.1.1.100). Catalysed by 3-oxoacyl-[acyl-carrier protein] reductase: IM816_09350, IM816_10630, fabG, IM816_12155, IM816_17260.
(11) (3R)-3-Hydroxyoctanoyl-[acyl-carrier protein] <=> trans-Oct-2-enoyl-[acp]. (3R)-3-Hydroxyoctanoyl-[acyl-carrier protein] <=> trans-Oct-2-enoyl-[acp] + H2O (R04537, EC 4.2.1.59). Catalysed by 3-hydroxyacyl-[acyl-carrier-protein] dehydratase: fabZ, IM816_17440.
(12) trans-Oct-2-enoyl-[acp] <=> Octanoyl-[acp]. Octanoyl-[acp] + NAD+ <=> trans-Oct-2-enoyl-[acp] + NADH + H+ (R04958, EC 1.3.1.9). Catalysed by enoyl-[acyl-carrier protein] reductase / trans-2-enoyl-CoA reductase (NAD+): IM816_11420.
(13) Octanoyl-[acp] + Malonyl-[acyl-carrier protein] => 3-Oxodecanoyl-[acp]. Octanoyl-[acp] + Malonyl-[acyl-carrier protein] <=> 3-Oxodecanoyl-[acp] + CO2 + Acyl-carrier protein (R04960, EC 2.3.1.179, 2.3.1.41). Catalysed by 3-oxoacyl-[acyl-carrier-protein] synthase I: IM816_12365, IM816_12405, IM816_17400; 3-oxoacyl-[acyl-carrier-protein] synthase II: fabF, IM816_12360.
(14) 3-Oxodecanoyl-[acp] <=> (3R)-3-Hydroxydecanoyl-[acyl-carrier protein]. (3R)-3-Hydroxydecanoyl-[acyl-carrier protein] + NADP+ <=> 3-Oxodecanoyl-[acp] + NADPH (R04534, EC 1.1.1.100). Catalysed by 3-oxoacyl-[acyl-carrier protein] reductase: IM816_09350, IM816_10630, fabG, IM816_12155, IM816_17260.
(15) (3R)-3-Hydroxydecanoyl-[acyl-carrier protein] <=> trans-Dec-2-enoyl-[acp]. (3R)-3-Hydroxydecanoyl-[acyl-carrier protein] <=> trans-Dec-2-enoyl-[acp] + H2O (R04535, EC 4.2.1.59). Catalysed by 3-hydroxyacyl-[acyl-carrier-protein] dehydratase: fabZ, IM816_17440.
(16) trans-Dec-2-enoyl-[acp] <=> Decanoyl-[acp]. Decanoyl-[acp] + NAD+ <=> trans-Dec-2-enoyl-[acp] + NADH + H+ (R04961, EC 1.3.1.9). Catalysed by enoyl-[acyl-carrier protein] reductase / trans-2-enoyl-CoA reductase (NAD+): IM816_11420.
(17) Decanoyl-[acp] + Malonyl-[acyl-carrier protein] => 3-Oxododecanoyl-[acp]. Decanoyl-[acp] + Malonyl-[acyl-carrier protein] <=> 3-Oxododecanoyl-[acp] + CO2 + Acyl-carrier protein (R04963, EC 2.3.1.179, 2.3.1.41). Catalysed by 3-oxoacyl-[acyl-carrier-protein] synthase I: IM816_12365, IM816_12405, IM816_17400; 3-oxoacyl-[acyl-carrier-protein] synthase II: fabF, IM816_12360.
(18) 3-Oxododecanoyl-[acp] <=> (3R)-3-Hydroxydodecanoyl-[acyl-carrier protein]. (3R)-3-Hydroxydodecanoyl-[acyl-carrier protein] + NADP+ <=> 3-Oxododecanoyl-[acp] + NADPH + H+ (R04964, EC 1.1.1.100). Catalysed by 3-oxoacyl-[acyl-carrier protein] reductase: IM816_09350, IM816_10630, fabG, IM816_12155, IM816_17260.
(19) (3R)-3-Hydroxydodecanoyl-[acyl-carrier protein] <=> trans-Dodec-2-enoyl-[acp]. (3R)-3-Hydroxydodecanoyl-[acyl-carrier protein] <=> trans-Dodec-2-enoyl-[acp] + H2O (R04965, EC 4.2.1.59). Catalysed by 3-hydroxyacyl-[acyl-carrier-protein] dehydratase: fabZ, IM816_17440.
(20) trans-Dodec-2-enoyl-[acp] <=> Dodecanoyl-[acyl-carrier protein]. Dodecanoyl-[acyl-carrier protein] + NAD+ <=> trans-Dodec-2-enoyl-[acp] + NADH + H+ (R04724, EC 1.3.1.9). Catalysed by enoyl-[acyl-carrier protein] reductase / trans-2-enoyl-CoA reductase (NAD+): IM816_11420.
(21) Dodecanoyl-[acyl-carrier protein] + Malonyl-[acyl-carrier protein] => 3-Oxotetradecanoyl-[acp]. Dodecanoyl-[acyl-carrier protein] + Malonyl-[acyl-carrier protein] <=> 3-Oxotetradecanoyl-[acp] + CO2 + Acyl-carrier protein (R04726, EC 2.3.1.179, 2.3.1.41). Catalysed by 3-oxoacyl-[acyl-carrier-protein] synthase I: IM816_12365, IM816_12405, IM816_17400; 3-oxoacyl-[acyl-carrier-protein] synthase II: fabF, IM816_12360.
(22) 3-Oxotetradecanoyl-[acp] <=> (3R)-3-Hydroxytetradecanoyl-[acyl-carrier protein]. (3R)-3-Hydroxytetradecanoyl-[acyl-carrier protein] + NADP+ <=> 3-Oxotetradecanoyl-[acp] + NADPH + H+ (R04566, EC 1.1.1.100). Catalysed by 3-oxoacyl-[acyl-carrier protein] reductase: IM816_09350, IM816_10630, fabG, IM816_12155, IM816_17260.
(23) (3R)-3-Hydroxytetradecanoyl-[acyl-carrier protein] <=> trans-Tetradec-2-enoyl-[acp]. (3R)-3-Hydroxytetradecanoyl-[acyl-carrier protein] <=> trans-Tetradec-2-enoyl-[acp] + H2O (R04568, EC 4.2.1.59). Catalysed by 3-hydroxyacyl-[acyl-carrier-protein] dehydratase: fabZ, IM816_17440.
(24) trans-Tetradec-2-enoyl-[acp] <=> Tetradecanoyl-[acp]. Tetradecanoyl-[acp] + NAD+ <=> trans-Tetradec-2-enoyl-[acp] + NADH + H+ (R04966, EC 1.3.1.9). Catalysed by enoyl-[acyl-carrier protein] reductase / trans-2-enoyl-CoA reductase (NAD+): IM816_11420.
(25) Tetradecanoyl-[acp] + Malonyl-[acyl-carrier protein] => 3-Oxohexadecanoyl-[acp]. Tetradecanoyl-[acp] + Malonyl-[acyl-carrier protein] <=> 3-Oxohexadecanoyl-[acp] + CO2 + Acyl-carrier protein (R04968, EC 2.3.1.179, 2.3.1.41). Catalysed by 3-oxoacyl-[acyl-carrier-protein] synthase I: IM816_12365, IM816_12405, IM816_17400; 3-oxoacyl-[acyl-carrier-protein] synthase II: fabF, IM816_12360.
(26) 3-Oxohexadecanoyl-[acp] <=> (3R)-3-Hydroxypalmitoyl-[acyl-carrier protein]. (3R)-3-Hydroxypalmitoyl-[acyl-carrier protein] + NADP+ <=> 3-Oxohexadecanoyl-[acp] + NADPH + H+ (R04543, EC 1.1.1.100). Catalysed by 3-oxoacyl-[acyl-carrier protein] reductase: IM816_09350, IM816_10630, fabG, IM816_12155, IM816_17260.
(27) (3R)-3-Hydroxypalmitoyl-[acyl-carrier protein] <=> trans-Hexadec-2-enoyl-[acp]. (3R)-3-Hydroxypalmitoyl-[acyl-carrier protein] <=> trans-Hexadec-2-enoyl-[acp] + H2O (R04544, EC 4.2.1.59). Catalysed by 3-hydroxyacyl-[acyl-carrier-protein] dehydratase: fabZ, IM816_17440.
(28) trans-Hexadec-2-enoyl-[acp] <=> Hexadecanoyl-[acp]. Hexadecanoyl-[acp] + NAD+ <=> trans-Hexadec-2-enoyl-[acp] + NADH + H+ (R04969, EC 1.3.1.9). Catalysed by enoyl-[acyl-carrier protein] reductase / trans-2-enoyl-CoA reductase (NAD+): IM816_11420.

Fatty acid biosynthesis, initiation (module M00082, complete in this genome):
(1) Acetyl-CoA <=> Malonyl-CoA. ATP + Acetyl-CoA + HCO3- <=> ADP + Orthophosphate + Malonyl-CoA (R00742, EC 6.4.1.2). Catalysed by acetyl-CoA carboxylase, biotin carboxylase subunit: accC (IM816_16205); acetyl-CoA carboxylase carboxyl transferase subunit alpha: IM816_04375; acetyl-CoA carboxylase carboxyl transferase subunit beta: IM816_06760; acetyl-CoA carboxylase biotin carboxyl carrier protein: IM816_16200.
(2) Malonyl-CoA => Malonyl-[acyl-carrier protein]. Malonyl-CoA + Acyl-carrier protein <=> CoA + Malonyl-[acyl-carrier protein] (R01626, EC 2.3.1.39). Catalysed by [acyl-carrier-protein] S-malonyltransferase: fabD (IM816_11215).
(3) From the substrate of step 1: Acetyl-CoA => Acetyl-[acyl-carrier protein]. Reaction R01624. No gene is listed for this step.
(4) Acetyl-[acyl-carrier protein] + Malonyl-[acyl-carrier protein] => Acetoacetyl-[acp]. Reaction R04355 (IM816_12365, IM816_12405, IM816_17400, fabF, IM816_12360), as in step 1 of module M00083.
* Alternative to steps 3-4: Acetyl-CoA + Malonyl-[acyl-carrier protein] => Acetoacetyl-[acp]. Acetyl-CoA + Malonyl-[acyl-carrier protein] <=> Acetoacetyl-[acp] + CoA + CO2 (R10707, EC 2.3.1.180). Catalysed by 3-oxoacyl-[acyl-carrier-protein] synthase III: IM816_11220.

Further reactions:
* Hexadecanoic acid => Palmitoyl-CoA. ATP + Hexadecanoic acid + CoA <=> AMP + Palmitoyl-CoA + Diphosphate (R01280, EC 6.2.1.3). Catalysed by long-chain-fatty-acid---CoA ligase: IM816_05520.
* Acyl-[acyl-carrier protein] + Malonyl-[acyl-carrier protein] => 3-Oxoacyl-[acyl-carrier protein]. Acyl-[acyl-carrier protein] + Malonyl-[acyl-carrier protein] <=> 3-Oxoacyl-[acyl-carrier protein] + CO2 + Acyl-carrier protein (R02768, EC 2.3.1.179, 2.3.1.41). Catalysed by 3-oxoacyl-[acyl-carrier-protein] synthase I: IM816_12365, IM816_12405, IM816_17400; 3-oxoacyl-[acyl-carrier-protein] synthase II: fabF, IM816_12360.
* 3-Oxoacyl-[acyl-carrier protein] <=> (3R)-3-Hydroxyacyl-[acyl-carrier protein]. (3R)-3-Hydroxyacyl-[acyl-carrier protein] + NADP+ <=> 3-Oxoacyl-[acyl-carrier protein] + NADPH + H+ (R02767, EC 1.1.1.100). Catalysed by 3-oxoacyl-[acyl-carrier protein] reductase: IM816_09350, IM816_10630, fabG, IM816_12155, IM816_17260.
* (3R)-3-Hydroxyacyl-[acyl-carrier protein] <=> trans-2,3-Dehydroacyl-[acyl-carrier protein]. (3R)-3-Hydroxyacyl-[acyl-carrier protein] <=> trans-2,3-Dehydroacyl-[acyl-carrier protein] + H2O (R10208, EC 4.2.1.59). Catalysed by 3-hydroxyacyl-[acyl-carrier-protein] dehydratase: fabZ, IM816_17440.
* trans-2,3-Dehydroacyl-[acyl-carrier protein] <=> Acyl-[acyl-carrier protein]. Acyl-[acyl-carrier protein] + NAD+ <=> trans-2,3-Dehydroacyl-[acyl-carrier protein] + NADH + H+ (R01403, EC 1.3.1.9). Catalysed by enoyl-[acyl-carrier protein] reductase / trans-2-enoyl-CoA reductase (NAD+): IM816_11420.
* Hexadecanoyl-[acp] + Malonyl-[acyl-carrier protein] => 3-Oxostearoyl-[acp]. Hexadecanoyl-[acp] + Malonyl-[acyl-carrier protein] <=> 3-Oxostearoyl-[acp] + Acyl-carrier protein + CO2 (R07762, EC 2.3.1.179, 2.3.1.41). Catalysed by 3-oxoacyl-[acyl-carrier-protein] synthase I: IM816_12365, IM816_12405, IM816_17400; 3-oxoacyl-[acyl-carrier-protein] synthase II: fabF, IM816_12360.
* 3-Oxostearoyl-[acp] <=> (3R)-3-Hydroxyoctadecanoyl-[acyl-carrier protein]. 3-Oxostearoyl-[acp] + NADPH + H+ <=> (3R)-3-Hydroxyoctadecanoyl-[acyl-carrier protein] + NADP+ (R07763, EC 1.1.1.100). Catalysed by 3-oxoacyl-[acyl-carrier protein] reductase: IM816_09350, IM816_10630, fabG, IM816_12155, IM816_17260.
* (3R)-3-Hydroxyoctadecanoyl-[acyl-carrier protein] <=> (2E)-Octadecenoyl-[acp]. (3R)-3-Hydroxyoctadecanoyl-[acyl-carrier protein] <=> (2E)-Octadecenoyl-[acp] + H2O (R07764, EC 2.3.1.-, 4.2.1.-). Catalysed by 3-hydroxyacyl-[acyl-carrier-protein] dehydratase: fabZ, IM816_17440.
* Long-chain fatty acid => Long-chain acyl-CoA. ATP + Long-chain fatty acid + CoA <=> AMP + Diphosphate + Long-chain acyl-CoA (R00390, EC 6.2.1.3). Catalysed by long-chain-fatty-acid---CoA ligase: IM816_05520.

Other genes on the map:
* acpP (IM816_11205): acyl carrier protein [K02078]
* IM816_12350: acyl carrier protein [K02078]
* IM816_12380: acyl carrier protein [K02078]
* IM816_17445: acyl carrier protein [K02078]
* acpP (IM816_18440): acyl carrier protein [K02078]

Modules complete in this genome:
* beta-Oxidation, acyl-CoA synthesis (M00086)
* Fatty acid biosynthesis, initiation (M00082)
* Fatty acid biosynthesis, elongation (M00083)
